Organism: Trypanosoma rangeli. Proteins placed by automatic annotation (unreviewed entries).

Other members. Genes: TraAM80_04463 (A0A3R7RJU2)

Pathway: GDP-L-fucose biosynthesis via de novo pathway (nucleotide-sugar biosynthesis) in Trypanosoma rangeli.
